Organism: Yersinia pestis. Proteins placed by automatic annotation (unreviewed entries).

Member. Genes: ybtD (YP_1468, A0AAX2I0H5)
  apo-[peptidyl-carrier protein] + CoA = holo-[peptidyl-carrier protein] + adenosine 3',5'-bisphosphate + H(+) [RHEA:46228]
  apo-[aryl-carrier protein] + CoA = holo-[aryl-carrier protein] + adenosine 3',5'-bisphosphate + H(+) [RHEA:48404]
Member. Genes: YPO1580 (A0A2U2H471)
  apo-[aryl-carrier protein] + CoA = holo-[aryl-carrier protein] + adenosine 3',5'-bisphosphate + H(+) [RHEA:48404]
  apo-[peptidyl-carrier protein] + CoA = holo-[peptidyl-carrier protein] + adenosine 3',5'-bisphosphate + H(+) [RHEA:46228]

Pathway: enterobactin biosynthesis (siderophore biosynthesis) in Yersinia pestis.
